Organism: Mus musculus (translated from human by orthology)
Modification: phosphorylation
Evidence: text mining, prediction, high-throughput screens or automatic expansion of pathway diagrams; not curated as such by hand; the effect may be indirect

Proteins and sites reported downstream:
1. Map3k7: Thr187 [Sparser; PMID 22590573]; Thr187 [Sparser; PMID 22590573]

Upstream protein: Kcng1
Protein name: Voltage-gated potassium channel regulatory subunit KCNG1